# Purine metabolism - Allocoleopsis franciscana
KEGG pathway mic00230
Organism: Allocoleopsis franciscana (Prokaryotes > Bacteria > Cyanobacteriota > Allocoleopsis)
The steps and any description are KEGG's general ones. This genome's genes are matched to them by orthology.
Class: Metabolism > Nucleotide metabolism

De novo purine biosynthesis, PRPP + glutamine => IMP (module M00048, complete in this genome)
Step 1: 5-Phospho-alpha-D-ribose 1-diphosphate + L-Glutamine => 5-Phosphoribosylamine. 5-Phosphoribosylamine + Diphosphate + L-Glutamate <=> L-Glutamine + 5-Phospho-alpha-D-ribose 1-diphosphate + H2O (R01072, EC 2.4.2.14). Catalysed by amidophosphoribosyltransferase: Mic7113_2859.
Step 2: 5-Phosphoribosylamine => 5'-Phosphoribosylglycinamide. ATP + 5-Phosphoribosylamine + Glycine <=> ADP + Orthophosphate + 5'-Phosphoribosylglycinamide (R04144, EC 6.3.4.13). Catalysed by phosphoribosylamine---glycine ligase: Mic7113_6200.
Step 3: 5'-Phosphoribosylglycinamide => 5'-Phosphoribosyl-N-formylglycinamide. 10-Formyltetrahydrofolate + 5'-Phosphoribosylglycinamide <=> Tetrahydrofolate + 5'-Phosphoribosyl-N-formylglycinamide (R04325, EC 2.1.2.2). Catalysed by phosphoribosylglycinamide formyltransferase 1: Mic7113_3255. Alternatively: Formate + ATP + 5'-Phosphoribosylglycinamide <=> ADP + Orthophosphate + 5'-Phosphoribosyl-N-formylglycinamide (R06974, EC 6.3.1.21). Catalysed by phosphoribosylglycinamide formyltransferase 2: Mic7113_5203.
Step 4: 5'-Phosphoribosyl-N-formylglycinamide => 2-(Formamido)-N1-(5'-phosphoribosyl)acetamidine. ATP + 5'-Phosphoribosyl-N-formylglycinamide + L-Glutamine + H2O <=> ADP + Orthophosphate + 2-(Formamido)-N1-(5'-phosphoribosyl)acetamidine + L-Glutamate (R04463, EC 6.3.5.3). Catalysed by phosphoribosylformylglycinamidine synthase subunit PurS: Mic7113_1342; phosphoribosylformylglycinamidine synthase subunit PurQ / glutaminase: Mic7113_1343; phosphoribosylformylglycinamidine synthase subunit PurL: Mic7113_2860.
Step 5: 2-(Formamido)-N1-(5'-phosphoribosyl)acetamidine => Aminoimidazole ribotide. ATP + 2-(Formamido)-N1-(5'-phosphoribosyl)acetamidine <=> ADP + Orthophosphate + Aminoimidazole ribotide (R04208, EC 6.3.3.1). Catalysed by phosphoribosylformylglycinamidine cyclo-ligase: Mic7113_0471.
Step 6: Aminoimidazole ribotide => 5-Carboxyamino-1-(5-phospho-D-ribosyl)imidazole. ATP + Aminoimidazole ribotide + HCO3- <=> ADP + Orthophosphate + 5-Carboxyamino-1-(5-phospho-D-ribosyl)imidazole (R07404, EC 6.3.4.18). Catalysed by 5-(carboxyamino)imidazole ribonucleotide synthase: Mic7113_1178.
Step 7: 5-Carboxyamino-1-(5-phospho-D-ribosyl)imidazole <=> 1-(5-Phospho-D-ribosyl)-5-amino-4-imidazolecarboxylate (R07405, EC 5.4.99.18). Catalysed by 5-(carboxyamino)imidazole ribonucleotide mutase: Mic7113_5006.
Step 8: 1-(5-Phospho-D-ribosyl)-5-amino-4-imidazolecarboxylate <=> 1-(5'-Phosphoribosyl)-5-amino-4-(N-succinocarboxamide)-imidazole. ATP + 1-(5-Phospho-D-ribosyl)-5-amino-4-imidazolecarboxylate + L-Aspartate <=> ADP + Orthophosphate + 1-(5'-Phosphoribosyl)-5-amino-4-(N-succinocarboxamide)-imidazole (R04591, EC 6.3.2.6). Catalysed by phosphoribosylaminoimidazole-succinocarboxamide synthase: Mic7113_5210.
Step 9: 1-(5'-Phosphoribosyl)-5-amino-4-(N-succinocarboxamide)-imidazole <=> 1-(5'-Phosphoribosyl)-5-amino-4-imidazolecarboxamide. 1-(5'-Phosphoribosyl)-5-amino-4-(N-succinocarboxamide)-imidazole <=> Fumarate + 1-(5'-Phosphoribosyl)-5-amino-4-imidazolecarboxamide (R04559, EC 4.3.2.2). Catalysed by adenylosuccinate lyase: Mic7113_1462.
Step 10: 1-(5'-Phosphoribosyl)-5-amino-4-imidazolecarboxamide => 1-(5'-Phosphoribosyl)-5-formamido-4-imidazolecarboxamide. 10-Formyltetrahydrofolate + 1-(5'-Phosphoribosyl)-5-amino-4-imidazolecarboxamide <=> Tetrahydrofolate + 1-(5'-Phosphoribosyl)-5-formamido-4-imidazolecarboxamide (R04560, EC 2.1.2.3). Catalysed by phosphoribosylaminoimidazolecarboxamide formyltransferase / IMP cyclohydrolase: Mic7113_0742.
Step 11: 1-(5'-Phosphoribosyl)-5-formamido-4-imidazolecarboxamide <=> IMP. IMP + H2O <=> 1-(5'-Phosphoribosyl)-5-formamido-4-imidazolecarboxamide (R01127, EC 3.5.4.10). Catalysed by phosphoribosylaminoimidazolecarboxamide formyltransferase / IMP cyclohydrolase: Mic7113_0742.

Adenine ribonucleotide degradation, AMP => Urate (module M00958, complete in this genome)
Step 1: AMP => IMP. Reaction R00181. No gene is listed for this step.
Step 2: IMP => Inosine. IMP + H2O <=> Inosine + Orthophosphate (R01126, EC 3.1.3.5). Catalysed by 5'/3'-nucleotidase: Mic7113_2870, Mic7113_4213.
Step 3: From the substrate of step 1: AMP => Adenosine. AMP + H2O <=> Adenosine + Orthophosphate (R00183, EC 3.1.3.5). Catalysed by 5'/3'-nucleotidase: Mic7113_2870, Mic7113_4213.
Step 4: Adenosine => Inosine. Adenosine + H2O <=> Inosine + Ammonia (R01560, EC 3.5.4.4). Catalysed by adenosine deaminase: Mic7113_4090; purine-nucleoside/S-methyl-5'-thioadenosine phosphorylase / adenosine deaminase: Mic7113_1219.
Step 5: Inosine <=> Hypoxanthine. Inosine + Orthophosphate <=> Hypoxanthine + alpha-D-Ribose 1-phosphate (R01863, EC 2.4.2.1). Catalysed by purine-nucleoside/S-methyl-5'-thioadenosine phosphorylase / adenosine deaminase: Mic7113_1219.
Step 6: Hypoxanthine => Xanthine. Hypoxanthine + NAD+ + H2O <=> Xanthine + NADH + H+ (R01768, EC 1.17.1.4). Catalysed by xanthine dehydrogenase YagR molybdenum-binding subunit: Mic7113_0405; xanthine dehydrogenase YagS FAD-binding subunit: Mic7113_0406; xanthine dehydrogenase YagT iron-sulfur-binding subunit: Mic7113_0407.
Step 7: Xanthine => Urate. Xanthine + NAD+ + H2O <=> Urate + NADH + H+ (R02103, EC 1.17.1.4). Catalysed by xanthine dehydrogenase YagR molybdenum-binding subunit: Mic7113_0405; xanthine dehydrogenase YagS FAD-binding subunit: Mic7113_0406; xanthine dehydrogenase YagT iron-sulfur-binding subunit: Mic7113_0407.

Guanine ribonucleotide biosynthesis, IMP => GDP,GTP (module M00050, complete in this genome)
Step 1: IMP => Xanthosine 5'-phosphate. IMP + NAD+ + H2O <=> Xanthosine 5'-phosphate + NADH + H+ (R01130, EC 1.1.1.205). Catalysed by IMP dehydrogenase: Mic7113_0241.
Step 2: Xanthosine 5'-phosphate => GMP. ATP + Xanthosine 5'-phosphate + Ammonia <=> AMP + Diphosphate + GMP (R01230, EC 6.3.5.2). Catalysed by GMP synthase (glutamine-hydrolysing): Mic7113_3430, Mic7113_5130. Alternatively: ATP + Xanthosine 5'-phosphate + L-Glutamine + H2O <=> AMP + Diphosphate + GMP + L-Glutamate (R01231, EC 6.3.5.2). Catalysed by GMP synthase (glutamine-hydrolysing): Mic7113_3430, Mic7113_5130.
Step 3: GMP <=> GDP. ATP + GMP <=> ADP + GDP (R00332, EC 2.7.4.8). Catalysed by guanylate kinase: Mic7113_0039.
Step 4: GDP <=> GTP. ATP + GDP <=> ADP + GTP (R00330, EC 2.7.4.6). Catalysed by nucleoside-diphosphate kinase: Mic7113_1986.

Adenine ribonucleotide biosynthesis, IMP => ADP,ATP (module M00049, complete in this genome)
Step 1: IMP => N6-(1,2-Dicarboxyethyl)-AMP. GTP + IMP + L-Aspartate <=> GDP + Orthophosphate + N6-(1,2-Dicarboxyethyl)-AMP (R01135, EC 6.3.4.4). Catalysed by adenylosuccinate synthase: Mic7113_4089.
Step 2: N6-(1,2-Dicarboxyethyl)-AMP => AMP. N6-(1,2-Dicarboxyethyl)-AMP <=> Fumarate + AMP (R01083, EC 4.3.2.2). Catalysed by adenylosuccinate lyase: Mic7113_1462.
Step 3: AMP <=> ADP. ATP + AMP <=> 2 ADP (R00127, EC 2.7.4.3). Catalysed by adenylate kinase: Mic7113_4606, Mic7113_6336.
Step 4: ADP <=> ATP. ATP + NDP <=> ADP + Nucleoside triphosphate (R00331, EC 2.7.4.6). Catalysed by nucleoside-diphosphate kinase: Mic7113_1986.

Guanine ribonucleotide degradation, GMP => Urate (module M00959, partly present)
Step 1: GMP => Guanosine. GMP + H2O <=> Guanosine + Orthophosphate (R01227, EC 3.1.3.5). Catalysed by 5'/3'-nucleotidase: Mic7113_2870, Mic7113_4213.
Step 2: Guanosine <=> Guanine. Guanosine + Orthophosphate <=> Guanine + alpha-D-Ribose 1-phosphate (R02147, EC 2.4.2.1). Catalysed by purine-nucleoside/S-methyl-5'-thioadenosine phosphorylase / adenosine deaminase: Mic7113_1219.
Step 3: Guanine => Xanthine. Reaction R01676. No gene is listed for this step.
Step 4: Xanthine => Urate. Reaction R02103 (Mic7113_0405, Mic7113_0406, Mic7113_0407), as in step 7 of module M00958.

Further reactions
- D-Ribose 5-phosphate => 5-Phospho-alpha-D-ribose 1-diphosphate. ATP + D-Ribose 5-phosphate <=> AMP + 5-Phospho-alpha-D-ribose 1-diphosphate (R01049, EC 2.7.6.1). Catalysed by ribose-phosphate pyrophosphokinase: Mic7113_2851.
- 1-(5'-Phosphoribosyl)-5-amino-4-imidazolecarboxamide <=> 5-Amino-4-imidazolecarboxyamide. 1-(5'-Phosphoribosyl)-5-amino-4-imidazolecarboxamide + Diphosphate <=> 5-Amino-4-imidazolecarboxyamide + 5-Phospho-alpha-D-ribose 1-diphosphate (R04378, EC 2.4.2.7). Catalysed by adenine phosphoribosyltransferase: Mic7113_5809.
- dAMP <=> dADP. ATP + dAMP <=> ADP + dADP (R01547, EC 2.7.4.3). Catalysed by adenylate kinase: Mic7113_4606, Mic7113_6336.
- dADP <=> dATP. ATP + dADP <=> ADP + dATP (R01137, EC 2.7.4.6). Catalysed by nucleoside-diphosphate kinase: Mic7113_1986.
- dAMP <=> Deoxyadenosine. dAMP + H2O <=> Deoxyadenosine + Orthophosphate (R02088, EC 3.1.3.5). Catalysed by 5'/3'-nucleotidase: Mic7113_2870, Mic7113_4213.
- Deoxyadenosine => Deoxyinosine. Deoxyadenosine + H2O <=> Deoxyinosine + Ammonia (R02556, EC 3.5.4.4). Catalysed by adenosine deaminase: Mic7113_4090.
- AMP <=> Adenine. AMP + Diphosphate <=> Adenine + 5-Phospho-alpha-D-ribose 1-diphosphate (R00190, EC 2.4.2.7). Catalysed by adenine phosphoribosyltransferase: Mic7113_5809.
- Adenosine <=> Adenine. Adenosine + Orthophosphate <=> Adenine + alpha-D-Ribose 1-phosphate (R01561, EC 2.4.2.1). Catalysed by purine-nucleoside/S-methyl-5'-thioadenosine phosphorylase / adenosine deaminase: Mic7113_1219.
- Xanthosine 5'-phosphate => Xanthosine. Xanthosine 5'-phosphate + H2O <=> Xanthosine + Orthophosphate (R02719, EC 3.1.3.5). Catalysed by 5'/3'-nucleotidase: Mic7113_2870, Mic7113_4213.
- Urea => HCO3- + Ammonia. Urea + 2 H2O <=> HCO3- + 2 Ammonia (R13420, EC 3.5.1.5). Catalysed by urease subunit alpha: Mic7113_2771; urease subunit beta: Mic7113_2767; urease subunit gamma: Mic7113_2765.
- ADP => P1,P4-Bis(5'-adenosyl)tetraphosphate. ADP + ATP <=> Orthophosphate + P1,P4-Bis(5'-adenosyl)tetraphosphate (R00126, EC 2.7.7.53). Catalysed by sulfate adenylyltransferase (ADP) / ATP adenylyltransferase: Mic7113_0671.
- P1,P4-Bis(5'-adenosyl)tetraphosphate => ATP. P1,P4-Bis(5'-adenosyl)tetraphosphate + H2O <=> ATP + AMP (R00184, EC 3.6.1.17). Catalysed by bis(5'-nucleosidyl)-tetraphosphatase: Mic7113_2890.
- ATP => 3',5'-Cyclic AMP. ATP <=> 3',5'-Cyclic AMP + Diphosphate (R00089, EC 4.6.1.1). Catalysed by adenylate cyclase: Mic7113_2599, Mic7113_0340, Mic7113_0367, Mic7113_0736, Mic7113_3644, Mic7113_2673, Mic7113_2700, Mic7113_2745, Mic7113_3581, Mic7113_6168, Mic7113_4433, Mic7113_6173, Mic7113_2617, Mic7113_6355, Mic7113_3895, Mic7113_3924, Mic7113_3392, Mic7113_5092, Mic7113_3454, Mic7113_4179, Mic7113_6088, Mic7113_0174, Mic7113_5472, Mic7113_5994, Mic7113_0758, Mic7113_1795, Mic7113_1899, Mic7113_1153, Mic7113_2818, Mic7113_3784, Mic7113_2149, Mic7113_2205, Mic7113_4163.
- 3',5'-Cyclic AMP => AMP. 3',5'-Cyclic AMP + H2O <=> AMP (R00191, EC 3.1.4.53). Catalysed by 3',5'-cyclic-AMP phosphodiesterase: Mic7113_3135, Mic7113_5890.
- dGDP <=> dGTP. ATP + dGDP <=> ADP + dGTP (R01857, EC 2.7.4.6). Catalysed by nucleoside-diphosphate kinase: Mic7113_1986.
- dGTP => dGMP. dGTP + H2O <=> dGMP + Diphosphate (R01855, EC 3.6.1.-). Catalysed by XTP/dITP diphosphohydrolase: Mic7113_0089.
- dGMP <=> Deoxyguanosine. dGMP + H2O <=> Deoxyguanosine + Orthophosphate (R01968, EC 3.1.3.5). Catalysed by 5'/3'-nucleotidase: Mic7113_2870, Mic7113_4213.
- dGMP <=> dGDP. ATP + dGMP <=> ADP + dGDP (R02090, EC 2.7.4.8). Catalysed by guanylate kinase: Mic7113_0039.
- N6-Succino-2-amino-2'-deoxyadenylate => dZMP. N6-Succino-2-amino-2'-deoxyadenylate <=> dZMP + Fumarate (R12851, EC 4.3.2.2). Catalysed by adenylosuccinate lyase: Mic7113_1462.
- dZMP => dZDP. dZMP + ATP <=> dZDP + ADP (R12852, EC 2.7.4.8). Catalysed by guanylate kinase: Mic7113_0039.
- dZDP => dZTP. dZDP + ATP <=> dZTP + ADP (R12853, EC 2.7.4.6). Catalysed by nucleoside-diphosphate kinase: Mic7113_1986.
- GTP => Guanosine 3'-diphosphate 5'-triphosphate. ATP + GTP <=> AMP + Guanosine 3'-diphosphate 5'-triphosphate (R00429, EC 2.7.6.5). Catalysed by GTP diphosphokinase / guanosine-3',5'-bis(diphosphate) 3'-diphosphatase: Mic7113_5802.
- Guanosine 3'-diphosphate 5'-triphosphate <=> Guanosine 3',5'-bis(diphosphate). Guanosine 3'-diphosphate 5'-triphosphate + H2O <=> Guanosine 3',5'-bis(diphosphate) + Orthophosphate (R03409, EC 3.6.1.11, 3.6.1.40). Catalysed by exopolyphosphatase / guanosine-5'-triphosphate,3'-diphosphate pyrophosphatase: Mic7113_2811.
- Guanosine 3',5'-bis(diphosphate) <=> GDP. Guanosine 3',5'-bis(diphosphate) + H2O <=> GDP + Diphosphate (R00336, EC 3.1.7.2). Catalysed by GTP diphosphokinase / guanosine-3',5'-bis(diphosphate) 3'-diphosphatase: Mic7113_5802.
- GTP => 3',5'-Cyclic GMP. GTP <=> 3',5'-Cyclic GMP + Diphosphate (R00434, EC 4.6.1.1). Catalysed by adenylate cyclase: Mic7113_2599, Mic7113_0340, Mic7113_0367, Mic7113_0736, Mic7113_3644, Mic7113_2673, Mic7113_2700, Mic7113_2745, Mic7113_3581, Mic7113_6168, Mic7113_4433, Mic7113_6173, Mic7113_2617, Mic7113_6355, Mic7113_3895, Mic7113_3924, Mic7113_3392, Mic7113_5092, Mic7113_3454, Mic7113_4179, Mic7113_6088, Mic7113_0174, Mic7113_5472, Mic7113_5994, Mic7113_0758, Mic7113_1795, Mic7113_1899, Mic7113_1153, Mic7113_2818, Mic7113_3784, Mic7113_2149, Mic7113_2205, Mic7113_4163.
- GTP => P1,P4-Bis(5'-guanosyl) tetraphosphate. P1,P4-Bis(5'-guanosyl) tetraphosphate + H2O <=> GTP + GMP (R01232, EC 3.6.1.17). Catalysed by bis(5'-nucleosidyl)-tetraphosphatase: Mic7113_2890.
- IDP <=> ITP. ATP + IDP <=> ADP + ITP (R00722, EC 2.7.4.6). Catalysed by nucleoside-diphosphate kinase: Mic7113_1986.
- ITP => IMP. ITP + H2O <=> IMP + Diphosphate (R00720, EC 3.6.1.66). Catalysed by XTP/dITP diphosphohydrolase: Mic7113_0089.
- ADP-ribose => D-Ribose 5-phosphate. ADP-ribose + H2O <=> AMP + D-Ribose 5-phosphate (R01054, EC 3.6.1.13, 3.6.1.-). Catalysed by ADP-ribose diphosphatase: Mic7113_6203, Mic7113_2726.
- P1,P4-Bis(5'-xanthosyl) tetraphosphate => XTP. P1,P4-Bis(5'-xanthosyl) tetraphosphate + H2O <=> XTP + Xanthosine 5'-phosphate (R02805, EC 3.6.1.17). Catalysed by bis(5'-nucleosidyl)-tetraphosphatase: Mic7113_2890.
- XTP => Xanthosine 5'-phosphate. XTP + H2O <=> Xanthosine 5'-phosphate + Diphosphate (R02720, EC 3.6.1.66). Catalysed by XTP/dITP diphosphohydrolase: Mic7113_0089.
- dIDP <=> dITP. ATP + dIDP <=> ADP + dITP (R03530, EC 2.7.4.6). Catalysed by nucleoside-diphosphate kinase: Mic7113_1986.
- dITP => 2'-Deoxyinosine 5'-phosphate. dITP + H2O <=> 2'-Deoxyinosine 5'-phosphate + Diphosphate (R03531, EC 3.6.1.66). Catalysed by XTP/dITP diphosphohydrolase: Mic7113_0089.
- 3'-AMP => Adenosine. 3'-AMP + H2O <=> Adenosine + Orthophosphate (R01562, EC 3.1.3.6). Catalysed by 5'/3'-nucleotidase: Mic7113_2870, Mic7113_4213.
- Guanosine 3'-phosphate => Guanosine. Guanosine 3'-phosphate + H2O <=> Guanosine + Orthophosphate (R02148, EC 3.1.3.6). Catalysed by 5'/3'-nucleotidase: Mic7113_2870, Mic7113_4213.
- Sulfate => Adenylyl sulfate. ATP + Sulfate <=> Diphosphate + Adenylyl sulfate (R00529, EC 2.7.7.4). Catalysed by sulfate adenylyltransferase: Mic7113_3419.
- Adenylyl sulfate => 3'-Phosphoadenylyl sulfate. ATP + Adenylyl sulfate <=> ADP + 3'-Phosphoadenylyl sulfate (R00509, EC 2.7.1.25). Catalysed by adenylylsulfate kinase: Mic7113_3471, Mic7113_5458.
- Adenylyl sulfate => P1,P4-Bis(5'-adenosyl)tetraphosphate. Adenylyl sulfate + ATP <=> Sulfate + P1,P4-Bis(5'-adenosyl)tetraphosphate (R01618, EC 2.7.7.53). Catalysed by sulfate adenylyltransferase (ADP) / ATP adenylyltransferase: Mic7113_0671.

Modules complete in this genome
- De novo purine biosynthesis, PRPP + glutamine => IMP (M00048)
- Adenine ribonucleotide biosynthesis, IMP => ADP,ATP (M00049)
- Guanine ribonucleotide biosynthesis, IMP => GDP,GTP (M00050)
- PRPP biosynthesis, ribose-5P => PRPP (M00005)
- Adenine ribonucleotide degradation, AMP => Urate (M00958)
